Pathway: Purine metabolism - Mesorhizobium loti NZP2037
KEGG pathway mln00230
Organism: Mesorhizobium loti NZP2037 (Prokaryotes > Bacteria > Alphaproteobacteria > Mesorhizobium)
Derived from the reference map by orthology, which does not show that the pathway is active here.
Class: Metabolism > Nucleotide metabolism

[De novo purine biosynthesis, PRPP + glutamine => IMP (module M00048, complete in this genome)]
(1) 5-Phospho-alpha-D-ribose 1-diphosphate + L-Glutamine => 5-Phosphoribosylamine. 5-Phosphoribosylamine + Diphosphate + L-Glutamate <=> L-Glutamine + 5-Phospho-alpha-D-ribose 1-diphosphate + H2O (R01072, EC 2.4.2.14). Catalysed by amidophosphoribosyltransferase: A9174_27100.
(2) 5-Phosphoribosylamine => 5'-Phosphoribosylglycinamide. ATP + 5-Phosphoribosylamine + Glycine <=> ADP + Orthophosphate + 5'-Phosphoribosylglycinamide (R04144, EC 6.3.4.13). Catalysed by phosphoribosylamine---glycine ligase: A9174_28615.
(3) 5'-Phosphoribosylglycinamide => 5'-Phosphoribosyl-N-formylglycinamide. 10-Formyltetrahydrofolate + 5'-Phosphoribosylglycinamide <=> Tetrahydrofolate + 5'-Phosphoribosyl-N-formylglycinamide (R04325, EC 2.1.2.2). Catalysed by phosphoribosylglycinamide formyltransferase 1: A9174_26610.
(4) 5'-Phosphoribosyl-N-formylglycinamide => 2-(Formamido)-N1-(5'-phosphoribosyl)acetamidine. ATP + 5'-Phosphoribosyl-N-formylglycinamide + L-Glutamine + H2O <=> ADP + Orthophosphate + 2-(Formamido)-N1-(5'-phosphoribosyl)acetamidine + L-Glutamate (R04463, EC 6.3.5.3). Catalysed by phosphoribosylformylglycinamidine synthase subunit PurS: A9174_24525; phosphoribosylformylglycinamidine synthase subunit PurQ / glutaminase: A9174_24535; phosphoribosylformylglycinamidine synthase subunit PurL: A9174_24565.
(5) 2-(Formamido)-N1-(5'-phosphoribosyl)acetamidine => Aminoimidazole ribotide. ATP + 2-(Formamido)-N1-(5'-phosphoribosyl)acetamidine <=> ADP + Orthophosphate + Aminoimidazole ribotide (R04208, EC 6.3.3.1). Catalysed by phosphoribosylformylglycinamidine cyclo-ligase: A9174_26605.
(6) Aminoimidazole ribotide => 5-Carboxyamino-1-(5-phospho-D-ribosyl)imidazole. ATP + Aminoimidazole ribotide + HCO3- <=> ADP + Orthophosphate + 5-Carboxyamino-1-(5-phospho-D-ribosyl)imidazole (R07404, EC 6.3.4.18). Catalysed by 5-(carboxyamino)imidazole ribonucleotide synthase: A9174_06740.
(7) 5-Carboxyamino-1-(5-phospho-D-ribosyl)imidazole <=> 1-(5-Phospho-D-ribosyl)-5-amino-4-imidazolecarboxylate (R07405, EC 5.4.99.18). Catalysed by 5-(carboxyamino)imidazole ribonucleotide mutase: A9174_06745.
(8) 1-(5-Phospho-D-ribosyl)-5-amino-4-imidazolecarboxylate <=> 1-(5'-Phosphoribosyl)-5-amino-4-(N-succinocarboxamide)-imidazole. ATP + 1-(5-Phospho-D-ribosyl)-5-amino-4-imidazolecarboxylate + L-Aspartate <=> ADP + Orthophosphate + 1-(5'-Phosphoribosyl)-5-amino-4-(N-succinocarboxamide)-imidazole (R04591, EC 6.3.2.6). Catalysed by phosphoribosylaminoimidazole-succinocarboxamide synthase: A9174_11800, A9174_24520.
(9) 1-(5'-Phosphoribosyl)-5-amino-4-(N-succinocarboxamide)-imidazole <=> 1-(5'-Phosphoribosyl)-5-amino-4-imidazolecarboxamide. 1-(5'-Phosphoribosyl)-5-amino-4-(N-succinocarboxamide)-imidazole <=> Fumarate + 1-(5'-Phosphoribosyl)-5-amino-4-imidazolecarboxamide (R04559, EC 4.3.2.2). Catalysed by adenylosuccinate lyase: A9174_24490.
(10) 1-(5'-Phosphoribosyl)-5-amino-4-imidazolecarboxamide => 1-(5'-Phosphoribosyl)-5-formamido-4-imidazolecarboxamide. 10-Formyltetrahydrofolate + 1-(5'-Phosphoribosyl)-5-amino-4-imidazolecarboxamide <=> Tetrahydrofolate + 1-(5'-Phosphoribosyl)-5-formamido-4-imidazolecarboxamide (R04560, EC 2.1.2.3). Catalysed by phosphoribosylaminoimidazolecarboxamide formyltransferase / IMP cyclohydrolase: A9174_05765.
(11) 1-(5'-Phosphoribosyl)-5-formamido-4-imidazolecarboxamide <=> IMP. IMP + H2O <=> 1-(5'-Phosphoribosyl)-5-formamido-4-imidazolecarboxamide (R01127, EC 3.5.4.10). Catalysed by phosphoribosylaminoimidazolecarboxamide formyltransferase / IMP cyclohydrolase: A9174_05765.

[Adenine ribonucleotide degradation, AMP => Urate (module M00958, complete in this genome)]
(1) AMP => IMP. Reaction R00181. No gene is listed for this step.
(2) IMP => Inosine. IMP + H2O <=> Inosine + Orthophosphate (R01126, EC 3.1.3.5). Catalysed by 5'/3'-nucleotidase: A9174_07495, A9174_20835; 5'-nucleotidase / UDP-sugar diphosphatase: A9174_09780.
(3) From the substrate of step 1: AMP => Adenosine. AMP + H2O <=> Adenosine + Orthophosphate (R00183, EC 3.1.3.5). Catalysed by 5'/3'-nucleotidase: A9174_07495, A9174_20835; 5'-nucleotidase / UDP-sugar diphosphatase: A9174_09780.
(4) Adenosine => Inosine. Adenosine + H2O <=> Inosine + Ammonia (R01560, EC 3.5.4.4). Catalysed by adenosine deaminase: A9174_09235; purine-nucleoside/S-methyl-5'-thioadenosine phosphorylase / adenosine deaminase: A9174_11525.
(5) Inosine <=> Hypoxanthine. Inosine + Orthophosphate <=> Hypoxanthine + alpha-D-Ribose 1-phosphate (R01863, EC 2.4.2.1). Catalysed by purine-nucleoside phosphorylase: A9174_09255; purine-nucleoside phosphorylase: A9174_21900; purine-nucleoside/S-methyl-5'-thioadenosine phosphorylase / adenosine deaminase: A9174_11525.
(6) Hypoxanthine => Xanthine. Hypoxanthine + NAD+ + H2O <=> Xanthine + NADH + H+ (R01768, EC 1.17.1.4). Catalysed by xanthine dehydrogenase YagR molybdenum-binding subunit: A9174_16980; xanthine dehydrogenase YagS FAD-binding subunit: A9174_16985; xanthine dehydrogenase small subunit: A9174_01810; xanthine dehydrogenase large subunit: A9174_01805; xanthine dehydrogenase YagT iron-sulfur-binding subunit: A9174_16990.
(7) Xanthine => Urate. Xanthine + NAD+ + H2O <=> Urate + NADH + H+ (R02103, EC 1.17.1.4). Catalysed by xanthine dehydrogenase YagR molybdenum-binding subunit: A9174_16980; xanthine dehydrogenase YagS FAD-binding subunit: A9174_16985; xanthine dehydrogenase small subunit: A9174_01810; xanthine dehydrogenase large subunit: A9174_01805; xanthine dehydrogenase YagT iron-sulfur-binding subunit: A9174_16990.

[Guanine ribonucleotide biosynthesis, IMP => GDP,GTP (module M00050, complete in this genome)]
(1) IMP => Xanthosine 5'-phosphate. IMP + NAD+ + H2O <=> Xanthosine 5'-phosphate + NADH + H+ (R01130, EC 1.1.1.205). Catalysed by IMP dehydrogenase: A9174_25590.
(2) Xanthosine 5'-phosphate => GMP. ATP + Xanthosine 5'-phosphate + Ammonia <=> AMP + Diphosphate + GMP (R01230, EC 6.3.5.2). Catalysed by GMP synthase (glutamine-hydrolysing): A9174_05360, A9174_14515. Alternatively: ATP + Xanthosine 5'-phosphate + L-Glutamine + H2O <=> AMP + Diphosphate + GMP + L-Glutamate (R01231, EC 6.3.5.2). Catalysed by GMP synthase (glutamine-hydrolysing): A9174_05360, A9174_14515.
(3) GMP <=> GDP. ATP + GMP <=> ADP + GDP (R00332, EC 2.7.4.8). Catalysed by guanylate kinase: A9174_26995.
(4) GDP <=> GTP. ATP + GDP <=> ADP + GTP (R00330, EC 2.7.4.6). Catalysed by nucleoside-diphosphate kinase: A9174_26800.

[Adenine ribonucleotide biosynthesis, IMP => ADP,ATP (module M00049, complete in this genome)]
(1) IMP => N6-(1,2-Dicarboxyethyl)-AMP. GTP + IMP + L-Aspartate <=> GDP + Orthophosphate + N6-(1,2-Dicarboxyethyl)-AMP (R01135, EC 6.3.4.4). Catalysed by adenylosuccinate synthase: A9174_06495.
(2) N6-(1,2-Dicarboxyethyl)-AMP => AMP. N6-(1,2-Dicarboxyethyl)-AMP <=> Fumarate + AMP (R01083, EC 4.3.2.2). Catalysed by adenylosuccinate lyase: A9174_24490.
(3) AMP <=> ADP. ATP + AMP <=> 2 ADP (R00127, EC 2.7.4.3). Catalysed by adenylate kinase: A9174_23530.
(4) ADP <=> ATP. ATP + NDP <=> ADP + Nucleoside triphosphate (R00331, EC 2.7.4.6). Catalysed by nucleoside-diphosphate kinase: A9174_26800.

[Guanine ribonucleotide degradation, GMP => Urate (module M00959, complete in this genome)]
(1) GMP => Guanosine. GMP + H2O <=> Guanosine + Orthophosphate (R01227, EC 3.1.3.5). Catalysed by 5'/3'-nucleotidase: A9174_07495, A9174_20835; 5'-nucleotidase / UDP-sugar diphosphatase: A9174_09780.
(2) Guanosine <=> Guanine. Guanosine + Orthophosphate <=> Guanine + alpha-D-Ribose 1-phosphate (R02147, EC 2.4.2.1). Catalysed by purine-nucleoside phosphorylase: A9174_09255; purine-nucleoside phosphorylase: A9174_21900; purine-nucleoside/S-methyl-5'-thioadenosine phosphorylase / adenosine deaminase: A9174_11525.
(3) Guanine => Xanthine. Guanine + H2O <=> Xanthine + Ammonia (R01676, EC 3.5.4.3). Catalysed by guanine deaminase: A9174_01775.
(4) Xanthine => Urate. Reaction R02103 (A9174_16980, A9174_16985, A9174_01810, A9174_01805, A9174_16990), as in step 7 of module M00958.

[Deoxyribonucleotide biosynthesis, ADP/GDP/CDP/UDP => dATP/dGTP/dCTP/dUTP (module M00053, partly present)]
(1) ADP => dADP. dADP + Thioredoxin disulfide + H2O <=> Thioredoxin + ADP (R02017, EC 1.17.4.1). Catalysed by ribonucleoside-diphosphate reductase alpha chain: A9174_24270.
(2) dADP <=> dATP. ATP + dADP <=> ADP + dATP (R01137, EC 2.7.4.6). Catalysed by nucleoside-diphosphate kinase: A9174_26800.
(3) New starting compound: GDP => dGDP. dGDP + Thioredoxin disulfide + H2O <=> GDP + Thioredoxin (R02019, EC 1.17.4.1). Catalysed by ribonucleoside-diphosphate reductase alpha chain: A9174_24270.
(4) dGDP <=> dGTP. ATP + dGDP <=> ADP + dGTP (R01857, EC 2.7.4.6). Catalysed by nucleoside-diphosphate kinase: A9174_26800.
(5) New starting compound: CDP => dCDP. dCDP + Thioredoxin disulfide + H2O <=> Thioredoxin + CDP (R02024, EC 1.17.4.1). Catalysed by ribonucleoside-diphosphate reductase alpha chain: A9174_24270.
(6) dCDP => dCTP. ATP + dCDP <=> ADP + dCTP (R02326, EC 2.7.4.6). Catalysed by nucleoside-diphosphate kinase: A9174_26800.
(7) New starting compound: UDP => dUDP. dUDP + Thioredoxin disulfide + H2O <=> Thioredoxin + UDP (R02018, EC 1.17.4.1). Catalysed by ribonucleoside-diphosphate reductase alpha chain: A9174_24270.
(8) dUDP => dUTP. ATP + dUDP <=> ADP + dUTP (R02331, EC 2.7.4.6). Catalysed by nucleoside-diphosphate kinase: A9174_26800.

[Purine degradation, xanthine => urea (module M00546, partly present)]
(1) Xanthine => Urate. Reaction R02103 (A9174_16980, A9174_16985, A9174_01810, A9174_01805, A9174_16990), as in step 7 of module M00958.
(2) Urate => 5-Hydroxyisourate. Urate + NADH + H+ + Oxygen <=> 5-Hydroxyisourate + NAD+ + H2O (R09514, EC 1.14.13.113). Catalysed by FAD-dependent urate hydroxylase: A9174_34040.
(3) 5-Hydroxyisourate => 5-Hydroxy-2-oxo-4-ureido-2,5-dihydro-1H-imidazole-5-carboxylate. 5-Hydroxyisourate + H2O <=> 5-Hydroxy-2-oxo-4-ureido-2,5-dihydro-1H-imidazole-5-carboxylate (R06601, EC 3.5.2.17). Catalysed by 5-hydroxyisourate hydrolase: A9174_01815.
(4) 5-Hydroxy-2-oxo-4-ureido-2,5-dihydro-1H-imidazole-5-carboxylate => (S)-Allantoin. Reaction R06604. No gene is listed for this step.
(5) (S)-Allantoin <=> Allantoate. (S)-Allantoin + H2O <=> Allantoate (R02425, EC 3.5.2.5). Catalysed by allantoinase: A9174_01820.
(6) Allantoate <=> Urea. Reaction R02422. No gene is listed for this step.

[Further reactions]
D-Ribose 5-phosphate => 5-Phospho-alpha-D-ribose 1-diphosphate. ATP + D-Ribose 5-phosphate <=> AMP + 5-Phospho-alpha-D-ribose 1-diphosphate (R01049, EC 2.7.6.1). Catalysed by ribose-phosphate pyrophosphokinase: A9174_11510.
1-(5'-Phosphoribosyl)-5-amino-4-imidazolecarboxamide <=> 5-Amino-4-imidazolecarboxyamide. 1-(5'-Phosphoribosyl)-5-amino-4-imidazolecarboxamide + Diphosphate <=> 5-Amino-4-imidazolecarboxyamide + 5-Phospho-alpha-D-ribose 1-diphosphate (R04378, EC 2.4.2.7). Catalysed by adenine phosphoribosyltransferase: A9174_11440.
AMP => Adenine. AMP + H2O <=> Adenine + D-Ribose 5-phosphate (R00182, EC 3.2.2.4). Catalysed by AMP nucleosidase: A9174_27550.
Adenine => Hypoxanthine. Adenine + H2O <=> Hypoxanthine + Ammonia (R01244, EC 3.5.4.2). Catalysed by adenine deaminase: A9174_24170.
Hypoxanthine => IMP. IMP + Diphosphate <=> Hypoxanthine + 5-Phospho-alpha-D-ribose 1-diphosphate (R01132, EC 2.4.2.8). Catalysed by hypoxanthine phosphoribosyltransferase: A9174_07960.
Adenine <=> Deoxyadenosine. Deoxyadenosine + Orthophosphate <=> Adenine + 2-Deoxy-D-ribose 1-phosphate (R02557, EC 2.4.2.1). Catalysed by purine-nucleoside phosphorylase: A9174_09255; purine-nucleoside phosphorylase: A9174_21900.
dAMP <=> dADP. ATP + dAMP <=> ADP + dADP (R01547, EC 2.7.4.3). Catalysed by adenylate kinase: A9174_23530.
dAMP <=> Deoxyadenosine. dAMP + H2O <=> Deoxyadenosine + Orthophosphate (R02088, EC 3.1.3.5, 3.1.3.89). Catalysed by 5'/3'-nucleotidase: A9174_07495, A9174_20835; 5'-nucleotidase: A9174_27300; 5'-nucleotidase / UDP-sugar diphosphatase: A9174_09780.
Deoxyadenosine => Deoxyinosine. Deoxyadenosine + H2O <=> Deoxyinosine + Ammonia (R02556, EC 3.5.4.4). Catalysed by adenosine deaminase: A9174_09235.
Deoxyinosine <=> Hypoxanthine. Deoxyinosine + Orthophosphate <=> Hypoxanthine + 2-Deoxy-D-ribose 1-phosphate (R02748, EC 2.4.2.1). Catalysed by purine-nucleoside phosphorylase: A9174_09255; purine-nucleoside phosphorylase: A9174_21900.
AMP <=> Adenine. AMP + Diphosphate <=> Adenine + 5-Phospho-alpha-D-ribose 1-diphosphate (R00190, EC 2.4.2.7). Catalysed by adenine phosphoribosyltransferase: A9174_11440.
Inosine => Hypoxanthine. Inosine + H2O <=> Hypoxanthine + D-Ribose (R01770, EC 3.2.2.2). Catalysed by inosine/uridine nucleosidase: rihB (A9174_16725).
Adenosine <=> Adenine. Adenosine + Orthophosphate <=> Adenine + alpha-D-Ribose 1-phosphate (R01561, EC 2.4.2.1). Catalysed by purine-nucleoside phosphorylase: A9174_09255; purine-nucleoside phosphorylase: A9174_21900; purine-nucleoside/S-methyl-5'-thioadenosine phosphorylase / adenosine deaminase: A9174_11525.
Xanthine => Xanthosine 5'-phosphate. Xanthosine 5'-phosphate + Diphosphate <=> Xanthine + 5-Phospho-alpha-D-ribose 1-diphosphate (R02142, EC 2.4.2.22, 2.4.2.8). Catalysed by hypoxanthine phosphoribosyltransferase: A9174_07960; xanthine phosphoribosyltransferase: A9174_24255.
Xanthosine 5'-phosphate => Xanthosine. Xanthosine 5'-phosphate + H2O <=> Xanthosine + Orthophosphate (R02719, EC 3.1.3.5). Catalysed by 5'/3'-nucleotidase: A9174_07495, A9174_20835; 5'-nucleotidase / UDP-sugar diphosphatase: A9174_09780.
Xanthosine <=> Xanthine. Xanthosine + Orthophosphate <=> Xanthine + alpha-D-Ribose 1-phosphate (R02297, EC 2.4.2.1). Catalysed by purine-nucleoside phosphorylase: A9174_09255; purine-nucleoside phosphorylase: A9174_21900.
(S)-Allantoin <=> (R)(-)-Allantoin (R03925, EC 5.1.99.3). Catalysed by allantoin racemase: A9174_25240.
(S)-Ureidoglycine => (S)-Ureidoglycolate. (S)-Ureidoglycine + H2O <=> (S)-Ureidoglycolate + Ammonia (R05554, EC 3.5.3.26). Catalysed by (S)-ureidoglycine aminohydrolase: A9174_01825.
(S)-Ureidoglycolate <=> Urea + Glyoxylate. (S)-Ureidoglycolate <=> Glyoxylate + Urea (R00776, EC 4.3.2.3). Catalysed by ureidoglycolate lyase: A9174_01830.
Urea => HCO3- + Ammonia. Urea + 2 H2O <=> HCO3- + 2 Ammonia (R13420, EC 3.5.1.5). Catalysed by urease subunit alpha: A9174_02705; urease subunit beta: A9174_02690; urease subunit gamma: A9174_02675.
Carbamoyl phosphate => HCO3- + Ammonia. ATP + Ammonia + HCO3- <=> ADP + Carbamoyl phosphate + H2O (R00150, EC 2.7.2.2). Catalysed by carbamate kinase: A9174_15015.
ATP => AMP. ATP + H2O <=> AMP + Diphosphate (R00087, EC 3.6.1.9). Catalysed by nucleoside triphosphate diphosphatase: A9174_23185.
3',5'-Cyclic AMP => AMP. 3',5'-Cyclic AMP + H2O <=> AMP (R00191, EC 3.1.4.53). Catalysed by 3',5'-cyclic-AMP phosphodiesterase: A9174_07435, A9174_08040.
Guanine => GMP. GMP + Diphosphate <=> Guanine + 5-Phospho-alpha-D-ribose 1-diphosphate (R01229, EC 2.4.2.22, 2.4.2.8). Catalysed by hypoxanthine phosphoribosyltransferase: A9174_07960; xanthine phosphoribosyltransferase: A9174_24255.
dGTP => dGMP. dGTP + H2O <=> dGMP + Diphosphate (R01855, EC 3.6.1.-). Catalysed by XTP/dITP diphosphohydrolase: A9174_03895.
dGMP <=> Deoxyguanosine. dGMP + H2O <=> Deoxyguanosine + Orthophosphate (R01968, EC 3.1.3.5, 3.1.3.89). Catalysed by 5'/3'-nucleotidase: A9174_07495, A9174_20835; 5'-nucleotidase: A9174_27300; 5'-nucleotidase / UDP-sugar diphosphatase: A9174_09780.
dGMP <=> dGDP. ATP + dGMP <=> ADP + dGDP (R02090, EC 2.7.4.8). Catalysed by guanylate kinase: A9174_26995.
N6-Succino-2-amino-2'-deoxyadenylate => dZMP. N6-Succino-2-amino-2'-deoxyadenylate <=> dZMP + Fumarate (R12851, EC 4.3.2.2). Catalysed by adenylosuccinate lyase: A9174_24490.
dZMP => dZDP. dZMP + ATP <=> dZDP + ADP (R12852, EC 2.7.4.8). Catalysed by guanylate kinase: A9174_26995.
dZDP => dZTP. dZDP + ATP <=> dZTP + ADP (R12853, EC 2.7.4.6). Catalysed by nucleoside-diphosphate kinase: A9174_26800.
Deoxyguanosine <=> Guanine. Deoxyguanosine + Orthophosphate <=> Guanine + 2-Deoxy-D-ribose 1-phosphate (R01969, EC 2.4.2.1). Catalysed by purine-nucleoside phosphorylase: A9174_09255; purine-nucleoside phosphorylase: A9174_21900.
dGTP => Deoxyguanosine. dGTP + H2O <=> Deoxyguanosine + Triphosphate (R01856, EC 3.1.5.1). Catalysed by dGTPase: A9174_20785.
GTP => GMP. GTP + H2O <=> GMP + Diphosphate (R00426, EC 3.6.1.9). Catalysed by nucleoside triphosphate diphosphatase: A9174_23185.
GTP => Guanosine 3'-diphosphate 5'-triphosphate. ATP + GTP <=> AMP + Guanosine 3'-diphosphate 5'-triphosphate (R00429, EC 2.7.6.5). Catalysed by GTP diphosphokinase / guanosine-3',5'-bis(diphosphate) 3'-diphosphatase: A9174_27405; GTP pyrophosphokinase: A9174_12550.
Guanosine 3'-diphosphate 5'-triphosphate <=> Guanosine 3',5'-bis(diphosphate). Guanosine 3'-diphosphate 5'-triphosphate + H2O <=> Guanosine 3',5'-bis(diphosphate) + Orthophosphate (R03409, EC 3.6.1.11, 3.6.1.40). Catalysed by exopolyphosphatase / guanosine-5'-triphosphate,3'-diphosphate pyrophosphatase: A9174_25605, A9174_26430.
Guanosine 3',5'-bis(diphosphate) <=> GDP. Guanosine 3',5'-bis(diphosphate) + H2O <=> GDP + Diphosphate (R00336, EC 3.1.7.2). Catalysed by GTP diphosphokinase / guanosine-3',5'-bis(diphosphate) 3'-diphosphatase: A9174_27405.
IDP <=> ITP. ATP + IDP <=> ADP + ITP (R00722, EC 2.7.4.6). Catalysed by nucleoside-diphosphate kinase: A9174_26800.
ITP => IMP. ITP + H2O <=> IMP + Diphosphate (R00720, EC 3.6.1.66). Catalysed by XTP/dITP diphosphohydrolase: A9174_03895; nucleoside triphosphate diphosphatase: A9174_23185.
alpha-D-Ribose 1-phosphate <=> D-Ribose 5-phosphate (R01057, EC 5.4.2.2, 5.4.2.7). Catalysed by phosphoglucomutase: A9174_28075, A9174_34490; phosphopentomutase: A9174_33615.
XTP => Xanthosine 5'-phosphate. XTP + H2O <=> Xanthosine 5'-phosphate + Diphosphate (R02720, EC 3.6.1.66). Catalysed by XTP/dITP diphosphohydrolase: A9174_03895.
dIDP <=> dITP. ATP + dIDP <=> ADP + dITP (R03530, EC 2.7.4.6). Catalysed by nucleoside-diphosphate kinase: A9174_26800.
dITP => 2'-Deoxyinosine 5'-phosphate. dITP + H2O <=> 2'-Deoxyinosine 5'-phosphate + Diphosphate (R03531, EC 3.6.1.66). Catalysed by XTP/dITP diphosphohydrolase: A9174_03895.
2',3'-Cyclic AMP => 3'-AMP. 2',3'-Cyclic AMP + H2O <=> 3'-AMP (R03537, EC 3.1.4.16). Catalysed by 2',3'-cyclic-nucleotide 2'-phosphodiesterase / 3'-nucleotidase: cpdB (A9174_23340); 2',3'-cyclic-nucleotide 2'-phosphodiesterase: A9174_06210.
3'-AMP => Adenosine. 3'-AMP + H2O <=> Adenosine + Orthophosphate (R01562, EC 3.1.3.6). Catalysed by 2',3'-cyclic-nucleotide 2'-phosphodiesterase / 3'-nucleotidase: cpdB; 5'/3'-nucleotidase: A9174_07495, A9174_20835.
2',3'-Cyclic GMP => Guanosine 3'-phosphate. 2',3'-Cyclic GMP + H2O <=> Guanosine 3'-phosphate (R05135, EC 3.1.4.16). Catalysed by 2',3'-cyclic-nucleotide 2'-phosphodiesterase / 3'-nucleotidase: cpdB; 2',3'-cyclic-nucleotide 2'-phosphodiesterase: A9174_06210.
Guanosine 3'-phosphate => Guanosine. Guanosine 3'-phosphate + H2O <=> Guanosine + Orthophosphate (R02148, EC 3.1.3.6). Catalysed by 2',3'-cyclic-nucleotide 2'-phosphodiesterase / 3'-nucleotidase: cpdB; 5'/3'-nucleotidase: A9174_07495, A9174_20835.
Sulfate => Adenylyl sulfate. ATP + Sulfate <=> Diphosphate + Adenylyl sulfate (R00529, EC 2.7.7.4). Catalysed by bifunctional enzyme CysN/CysC: A9174_28140; sulfate adenylyltransferase subunit 2: A9174_28145.
Adenylyl sulfate => 3'-Phosphoadenylyl sulfate. ATP + Adenylyl sulfate <=> ADP + 3'-Phosphoadenylyl sulfate (R00509, EC 2.7.1.25). Catalysed by bifunctional enzyme CysN/CysC: A9174_28140.

[Compounds on the reference map, across all species]
ATP; ADP; CO2; Ammonia; AMP; GDP; Glycine; DNA; GTP; RNA; Glyoxylate; 3'-Phosphoadenylyl sulfate; Adenosine 3',5'-bisphosphate; Sulfate; L-Glutamine; ITP; Urea; IDP; D-Ribose 5-phosphate; 5-Phospho-alpha-D-ribose 1-diphosphate; IMP; dATP; GMP; Adenine; Carbamoyl phosphate; dADP; Oxalate; Adenosine; Adenylyl sulfate; Guanine; Hypoxanthine; dGTP; HCO3-; Inosine; ADP-ribose; Deoxyguanosine; dAMP; dGDP; dGMP; Urate; Xanthine; Guanosine; Allantoate; Deoxyadenosine; 3',5'-Cyclic AMP; (S)-Ureidoglycolate; alpha-D-Ribose 1-phosphate; Xanthosine 5'-phosphate; XTP; Oxalureate; 3',5'-Cyclic GMP; Guanosine 3',5'-bis(diphosphate); P1,P4-Bis(5'-adenosyl)tetraphosphate; P1,P4-Bis(5'-guanosyl) tetraphosphate; dIDP; dITP; 3'-AMP; Oxamate; Xanthosine; (S)-Ureidoglycine; (R)(-)-Allantoin; (S)-Allantoin; 2',3'-Cyclic AMP; N-Formiminoglycine; 5-Phosphoribosylamine; Aminoimidazole ribotide; Adenosine tetraphosphate; Inosine 5'-tetraphosphate; N6-(1,2-Dicarboxyethyl)-AMP; 5'-Phosphoribosylglycinamide; 5-Amino-4-imidazolecarboxyamide; 5'-Phosphoribosyl-N-formylglycinamide; P1,P4-Bis(5'-xanthosyl) tetraphosphate; Guanosine 3'-diphosphate 5'-triphosphate; 2-(Formamido)-N1-(5'-phosphoribosyl)acetamidine; 1-(5'-Phosphoribosyl)-5-amino-4-imidazolecarboxamide; 1-(5'-Phosphoribosyl)-5-formamido-4-imidazolecarboxamide; 1-(5-Phospho-D-ribosyl)-5-amino-4-imidazolecarboxylate; 1-(5'-Phosphoribosyl)-5-amino-4-(N-succinocarboxamide)-imidazole; 5-Aminoimidazole; Deoxyinosine; Urate-3-ribonucleoside; 5-Ureido-4-imidazole carboxylate; 5-Amino-4-imidazole carboxylate; Acetyl adenylate; Guanosine 3'-phosphate; 2',3'-Cyclic GMP; Imidazolone; 2'-Deoxyinosine 5'-phosphate; P1,P3-Bis(5'-adenosyl) triphosphate; 5'-Benzoylphosphoadenosine; 5'-Butyrylphosphoinosine; 5-Hydroxyisourate; 5-Hydroxy-2-oxo-4-ureido-2,5-dihydro-1H-imidazole-5-carboxylate; 5-Carboxyamino-1-(5-phospho-D-ribosyl)imidazole; N6-Succino-2-amino-2'-deoxyadenylate; dZMP; dZDP; dZTP; 8-Hydroxyadenine; 2,8-Dihydroxyadenine

[Modules complete in this genome]
De novo purine biosynthesis, PRPP + glutamine => IMP (M00048)
Adenine ribonucleotide biosynthesis, IMP => ADP,ATP (M00049)
Guanine ribonucleotide biosynthesis, IMP => GDP,GTP (M00050)
PRPP biosynthesis, ribose-5P => PRPP (M00005)
Guanine ribonucleotide degradation, GMP => Urate (M00959)
Adenine ribonucleotide degradation, AMP => Urate (M00958)

[Related pathways]
Pentose phosphate pathway; Arginine biosynthesis; Alanine, aspartate and glutamate metabolism; Glycine, serine and threonine metabolism; Histidine metabolism; Glyoxylate and dicarboxylate metabolism; Thiamine metabolism; Riboflavin metabolism; Folate biosynthesis
